Target: Mmp11
Organism: Mus musculus (translated from human by orthology)
Identifier: Q02853
Protein name: Stromelysin-3

Regulation collected from pathway and interaction resources:
- Signalling regulators without a cited paper, each inhibits Mmp11: Mmp17 [Wang]
- Jun (Transcription factor Jun) induces transcription of Mmp11 [ExTRI, NTNU.Curated; PMID 11978551]
- Sp1 induces transcription of Mmp11 [ExTRI, HOCOMOCO, TRRUST, DoRothEA confidence A; PMID 22227581]
- Transcription factors without a cited paper, each regulates transcription of Mmp11: Cebpa [PAZAR, RegNetwork, TRED, DoRothEA confidence A]